# Sulfur relay system - Halarcobacter bivalviorum
KEGG pathway hbv04122
Organism: Halarcobacter bivalviorum (Prokaryotes > Bacteria > Campylobacterota > Halarcobacter)
Derived from the reference map by orthology, which does not show that the pathway is active here.
Class: Genetic Information Processing > Folding, sorting and degradation

[Interactions and regulation (reference wiring, genes placed by orthology)]
  iscS activates ABIV_0033 [TST].
  moaD binds thiF.
  moaD activates moaE.
  iscS activates thiF.
  iscS activates thiI.

[Genes]
  mnmA1 (ABIV_0567): tRNA U34 2-thiouridylase [K00566; EC 2.8.1.13]
  mnmA2 (ABIV_0568): tRNA U34 2-thiouridylase [K00566; EC 2.8.1.13]
  ABIV_0033: 3-mercaptopyruvate sulfurtransferase [K01011; EC 2.8.1.1, 2.8.1.2]
  thiI (ABIV_1101): tRNA uridine 4-sulfurtransferase [K03151; EC 2.8.1.4]
  thiS (ABIV_0258): sulfur carrier protein [K03154]
  moaE (ABIV_0358): molybdopterin synthase, large subunit [K03635; EC 2.8.1.12]
  moaD (ABIV_0357): sulfur-carrier protein [K03636]
  moaC (ABIV_2559): molybdenum cofactor biosynthesis protein C [K03637; EC 4.6.1.17]
  moaA (ABIV_2128): molybdenum cofactor biosynthesis protein A [K03639; EC 4.1.99.22]
  mogA (ABIV_1040): molybdopterin adenylyltransferase [K03831; EC 2.7.7.75]
  iscS (ABIV_1824): cysteine desulfurase [K04487; EC 2.8.1.7]
  thiF (ABIV_0984): ThiS adenylyltransferase [K21029; EC 2.7.7.80]
